Heme biosynthesis in Alloyangia pacifica YSBP01

Genome GCF_003111685.1 (Alphaproteobacteria); 8 of 14 orthologous groups present.

- GlnS, Glutamyl-tRNA synthetase (COG0008; EC 6.1.1.17): CEW88_RS01250 (WP_108964330.1, 444 aa), CEW88_RS07700 (WP_108965647.1, 476 aa), CEW88_RS08250 (WP_108965825.1, 290 aa)
- HemB, Delta-aminolevulinic acid dehydratase (porphobilinogen synthase) (COG0113; EC 4.2.1.24): CEW88_RS17910 (WP_108969417.1, 336 aa)
- HemC, Porphobilinogen deaminase (COG0181; EC 2.5.1.61): CEW88_RS17590 (WP_108969324.1, 324 aa)
- HemD, Uroporphyrinogen-III synthase (COG1587; EC 4.2.1.75): CEW88_RS00265 (WP_108964162.1, 266 aa)
- HemE, Uroporphyrinogen-III decarboxylase (COG0407; EC 4.1.1.37): CEW88_RS17595 (WP_108969326.1, 345 aa)
- HemF, Coproporphyrinogen III oxidase, oxygen-dependent (COG0408; EC 1.3.3.3): CEW88_RS11940 (WP_193989035.1, 296 aa)
- HemN, Coproporphyrinogen III oxidase, SAM-dependent (COG0635; EC 1.3.98.3): CEW88_RS00575 (WP_108964217.1, 385 aa), CEW88_RS10500 (WP_108966589.1, 451 aa)
- HemH, Protoheme ferro-lyase (ferrochelatase) (COG0276; EC 4.99.1.1): CEW88_RS00440 (WP_108964195.1, 354 aa)
Not found in this genome: HemA (COG0373), HemL (COG0001), FldA (COG0716), HemY (COG1232), HemJ (COG1981), CysG2 (COG1648)
